A KEGG organism pathway
Organism: Asaia bogorensis (Prokaryotes > Bacteria > Alphaproteobacteria > Asaia)
The steps and any description are KEGG's general ones. This genome's genes are matched to them by orthology.

## Reactions
  L-Leucine <=> 4-Methyl-2-oxopentanoate. L-Leucine + 2-Oxoglutarate <=> 4-Methyl-2-oxopentanoate + L-Glutamate (R01090, EC 2.6.1.42). Catalysed by branched-chain amino acid aminotransferase: Asbog_00291.
  Enzyme N6-(dihydrolipoyl)lysine => Enzyme N6-(lipoyl)lysine. Enzyme N6-(dihydrolipoyl)lysine + NAD+ <=> Enzyme N6-(lipoyl)lysine + NADH + H+ (R07618, EC 1.8.1.4). Catalysed by dihydrolipoyl dehydrogenase: Asbog_00396, Asbog_01245.
  L-Valine <=> 3-Methyl-2-oxobutanoic acid. L-Valine + 2-Oxoglutarate <=> 3-Methyl-2-oxobutanoic acid + L-Glutamate (R01214, EC 2.6.1.42). Catalysed by branched-chain amino acid aminotransferase: Asbog_00291.
  2-Methyl-3-oxopropanoate => Propanoyl-CoA. 2-Methyl-3-oxopropanoate + CoA + NAD+ <=> Propanoyl-CoA + CO2 + NADH + H+ (R00922, EC 1.2.1.27). Catalysed by malonate-semialdehyde dehydrogenase (acetylating) / methylmalonate-semialdehyde dehydrogenase: Asbog_00429.
  L-Isoleucine <=> (S)-3-Methyl-2-oxopentanoic acid. L-Isoleucine + 2-Oxoglutarate <=> (S)-3-Methyl-2-oxopentanoic acid + L-Glutamate (R02199, EC 2.6.1.42). Catalysed by branched-chain amino acid aminotransferase: Asbog_00291.
  L-3-Aminoisobutanoate <=> (S)-Methylmalonate semialdehyde. L-Alanine + (S)-Methylmalonate semialdehyde <=> Pyruvate + L-3-Aminoisobutanoate (R04187, EC 2.6.1.18). Catalysed by beta-alanine--pyruvate transaminase: Asbog_01731.

## Compounds on the reference map, across all species
Acetyl-CoA; Thiamin diphosphate; Succinyl-CoA; Propanoyl-CoA; L-Leucine; 3-Methyl-2-oxobutanoic acid; Acetoacetate; L-Valine; 4-Methyl-2-oxopentanoate; Acetoacetyl-CoA; 2-Methyl-3-oxopropanoate; (S)-3-Hydroxy-3-methylglutaryl-CoA; L-Isoleucine; 2-Methylpropanoyl-CoA; (S)-3-Methyl-2-oxopentanoic acid; (S)-Methylmalonyl-CoA; (R)-3-Amino-2-methylpropanoate; (R)-Methylmalonyl-CoA; Methylmalonate; 3-Methylbutanoyl-CoA; 3-Methylcrotonyl-CoA; 3-Methylglutaconyl-CoA; L-3-Aminoisobutanoate; 2-Methylacetoacetyl-CoA; 2-Methylbut-2-enoyl-CoA; 2-Methylprop-2-enoyl-CoA; (2S,3S)-3-Hydroxy-2-methylbutanoyl-CoA; Branched chain fatty acid; 3-Hydroxyisovaleryl-CoA; (S)-3-Hydroxyisobutyryl-CoA; (S)-3-Hydroxyisobutyrate; (S)-Methylmalonate semialdehyde; Enzyme N6-(lipoyl)lysine; Enzyme N6-(dihydrolipoyl)lysine; 3-Methyl-1-hydroxybutyl-ThPP; [Dihydrolipoyllysine-residue (2-methylpropanoyl)transferase] S-(3-methylbutanoyl)dihydrolipoyllysine; 2-Methyl-1-hydroxypropyl-ThPP; [Dihydrolipoyllysine-residue (2-methylpropanoyl)transferase] S-(2-methylpropanoyl)dihydrolipoyllysine; 2-Methyl-1-hydroxybutyl-ThPP; [Dihydrolipoyllysine-residue (2-methylpropanoyl)transferase] S-(2-methylbutanoyl)dihydrolipoyllysine; (S)-2-Methylbutanoyl-CoA; 3-Hydroxyisovalerate

This pathway is Valine, leucine and isoleucine degradation - Asaia bogorensis.
KEGG pathway abg00280
Class: Metabolism > Amino acid metabolism

## Related pathways
  Citrate cycle (TCA cycle); Pyrimidine metabolism; Valine, leucine and isoleucine biosynthesis; Propanoate metabolism; Terpenoid backbone biosynthesis
